Lipid IV(A) biosynthesis in Vreelandella zhuhanensis

Class: Glycolipid biosynthesis. Proteins placed by automatic annotation (unreviewed entries).

Sub-pathway: lipid IV(A) from (3R)-3-hydroxytetradecanoyl-[acyl-carrier-protein] and UDP-N-acetyl-alpha-D-glucosamine
Step 1 of 6: acyl-[acyl-carrier-protein]--UDP-N-acetylglucosamine O-acyltransferase (EC 2.3.1.129). Genes: lpxA (GPM19_03810, A0A7X3GZD6)
  a (3R)-hydroxyacyl-[ACP] + UDP-N-acetyl-alpha-D-glucosamine = a UDP-3-O-[(3R)-3-hydroxyacyl]-N-acetyl-alpha-D-glucosamine + holo-[ACP] [RHEA:67812]
Step 2 of 6: UDP-3-O-acyl-N-acetylglucosamine deacetylase (EC 3.5.1.108). Genes: lpxC (GPM19_01075, A0A7X3GXP7)
  a UDP-3-O-[(3R)-3-hydroxyacyl]-N-acetyl-alpha-D-glucosamine + H2O = a UDP-3-O-[(3R)-3-hydroxyacyl]-alpha-D-glucosamine + acetate [RHEA:67816]
Step 4 of 6: UDP-2,3-diacylglucosamine diphosphatase (EC 3.6.1.54). Genes: lpxH (GPM19_09540, A0A7X3H136)
  UDP-2-N,3-O-bis[(3R)-3-hydroxytetradecanoyl]-alpha-D-glucosamine + H2O = 2-N,3-O-bis[(3R)-3-hydroxytetradecanoyl]-alpha-D-glucosaminyl 1-phosphate + UMP + 2 H(+) [RHEA:25213]
Step 6 of 6: tetraacyldisaccharide 4'-kinase (EC 2.7.1.130). Genes: lpxK (GPM19_01010, A0A7X3GYA8)
  a lipid A disaccharide + ATP = a lipid IVA + ADP + H(+) [RHEA:67840]
